UMP biosynthesis via salvage pathway in Albidovulum aquaemixtae

Class: Pyrimidine metabolism. Proteins placed by automatic annotation (unreviewed entries).

Sub-pathway: UMP from uracil
Step 1 of 1: uracil phosphoribosyltransferase (EC 2.4.2.9). Genes: upp (DEA8626_00651, A0A2R8B3E2)
  UMP + diphosphate = 5-phospho-alpha-D-ribose 1-diphosphate + uracil [RHEA:13017]
